Pathway: beta-Lactam resistance - Helicobacter typhlonius
KEGG pathway hty01501
Organism: Helicobacter typhlonius (Prokaryotes > Bacteria > Campylobacterota > Helicobacter)
Genes are placed on KEGG's reference pathway by orthology. The organism may not use every step.
Class: Human Diseases > Drug resistance: antimicrobial

Interactions and regulation (reference wiring, genes placed by orthology)
beta-Lactam antibiotics inhibits BN2458_PEG1905 [mrcA], BN2458_PEG1986 [mrdA], BN2458_PEG0958 [ftsI] and the complex of BN2458_PEG0639 [acrB] + BN2458_PEG0638 [acrA]/BN2458_PEG1384 [acrA] + BN2458_PEG1385 [tolC]/BN2458_PEG1124 [oprM].

Genes
BN2458_PEG0638: RND efflux system, membrane fusion protein CmeA [K03585]
BN2458_PEG1384: Membrane fusion protein of RND family multidrug efflux pump [K03585]
BN2458_PEG0639: RND efflux system, inner membrane transporter CmeB [K18138]
BN2458_PEG1124: RND efflux system, outer membrane lipoprotein CmeC [K18139]
BN2458_PEG1385: Probable outer membrane component of multidrug efflux pump [K12340]
BN2458_PEG1905: Multimodular transpeptidase-transglycosylase [K05366; EC 2.4.99.28, 3.4.16.4]
BN2458_PEG1986: Cell division protein FtsI [Peptidoglycan synthetase] [K05515; EC 3.4.16.4]
BN2458_PEG0958: Cell division protein FtsI [Peptidoglycan synthetase] [K03587; EC 3.4.16.4]
